# Amino acid metabolism > aspartate group amino acid biosynthesis > aspartate-derived amino acids > isoleucine > ketol-acid reductoisomerase

Organism: Lotus japonicus
Source: MapMan bin assignment (MapMan store resource 543)

Genes assigned to this bin (1):
- lotjagi3g1v0247900

Identifier: 4.2.2.8.4
Parent bin: Amino acid metabolism > aspartate group amino acid biosynthesis > aspartate-derived amino acids > isoleucine
